AMP biosynthesis via salvage pathway in Roseospira marina

Class: Purine metabolism. Proteins placed by automatic annotation (unreviewed entries).

Sub-pathway: AMP from ADP
Step 1 of 1: adenylate kinase (EC 2.7.4.3). Genes: adk (F1188_18490, A0A5M6I741)
  AMP + ATP = 2 ADP [RHEA:12973]

Sub-pathway: AMP from adenine
Step 1 of 1: adenine phosphoribosyltransferase (EC 2.4.2.7). Genes: apt (F1188_14120, A0A5M6I9A4)
  AMP + diphosphate = 5-phospho-alpha-D-ribose 1-diphosphate + adenine [RHEA:16609]
